MapMan bin: RNA processing > RNA 3'-end processing > snRNA maturation
Species: Eucalyptus grandis
Database: MapMan bin assignment (PLAZA 5.0)
Identifier: 16.3.2
Parent bin: RNA processing > RNA 3'-end processing
Child terms with annotated genes: RNA processing > RNA 3'-end processing > snRNA maturation > DSP snRNA processing complex (8)

RNA processing > RNA 3'-end processing > snRNA maturation > DSP snRNA processing complex (8):
LOC104426347, LOC104452615, LOC104452616, Eucgr.H05138, Eucgr.H05132, LOC104419076, LOC104452614, LOC104435703
